Pathway: beta-Alanine metabolism - Providencia heimbachae
KEGG pathway phei00410
Organism: Providencia heimbachae (Prokaryotes > Bacteria > Enterobacteria > Providencia)
Projected from a reference pathway through KEGG orthologs, so not all of it need apply to this organism.
Class: Metabolism > Metabolism of other amino acids

Reactions:
Propenoyl-CoA <=> 3-Hydroxypropionyl-CoA. 3-Hydroxypropionyl-CoA <=> Propenoyl-CoA + H2O (R03045, EC 4.2.1.17). Catalysed by enoyl-CoA hydratase: echA8_2 (NCTC12003_00250); 3-hydroxyacyl-CoA dehydrogenase / enoyl-CoA hydratase / 3-hydroxybutyryl-CoA epimerase: fadJ (NCTC12003_01506); 3-hydroxyacyl-CoA dehydrogenase / enoyl-CoA hydratase / 3-hydroxybutyryl-CoA epimerase / enoyl-CoA isomerase: fadB (NCTC12003_00591).
3-Oxopropanoate => Acetyl-CoA. 3-Oxopropanoate + CoA + NAD+ <=> Acetyl-CoA + CO2 + NADH + H+ (R00705, EC 1.2.1.18, 1.2.1.27). Catalysed by malonate-semialdehyde dehydrogenase (acetylating) / methylmalonate-semialdehyde dehydrogenase: mmsA (NCTC12003_01186).
3-Oxopropanoate => Acetyl-CoA. 3-Oxopropanoate + CoA + NADP+ <=> Acetyl-CoA + CO2 + NADPH + H+ (R00706, EC 1.2.1.18). Catalysed by malonate-semialdehyde dehydrogenase (acetylating) / methylmalonate-semialdehyde dehydrogenase: mmsA.
beta-Alanine => Pantothenate. ATP + (R)-Pantoate + beta-Alanine <=> AMP + Diphosphate + Pantothenate (R02473, EC 6.3.2.1). Catalysed by pantoate--beta-alanine ligase: panC (NCTC12003_01036).
L-Aspartate => beta-Alanine. L-Aspartate <=> beta-Alanine + CO2 (R00489, EC 4.1.1.11, 4.1.1.15). Catalysed by aspartate 1-decarboxylase: panD (NCTC12003_01035); glutamate decarboxylase: gadB (NCTC12003_03835).
3-Ureidopropionate <=> beta-Alanine. 3-Ureidopropionate + H2O <=> beta-Alanine + CO2 + Ammonia (R00905, EC 3.5.1.6). Catalysed by beta-ureidopropionase: amiF (NCTC12003_00029).

Compounds on the reference map, across all species:
Acetyl-CoA; L-Aspartate; Malonyl-CoA; beta-Alanine; Propanoyl-CoA; Uracil; L-Histidine; 3-Oxopropanoate; Spermidine; 4-Aminobutanoate; Malonate; Carnosine; 5,6-Dihydrouracil; 4-Aminobutyraldehyde; Spermine; Propynoate; Pantothenate; Propenoyl-CoA; 1,3-Diaminopropane; 3-Hydroxypropanoate; N-Acetyl-beta-alanine; beta-Alanyl-N(pi)-methyl-L-histidine; beta-Alanyl-CoA; 3-Ureidopropionate; D-4'-Phosphopantothenate; Quinolinate; beta-Alanyl-L-arginine; beta-Alanyl-L-lysine; 3-Aminopropanal; 3-Hydroxypropionyl-CoA; beta-Nitropropanoate; 3-Aminopropiononitrile

Related pathways:
Fatty acid biosynthesis; Pyrimidine metabolism; Alanine, aspartate and glutamate metabolism; Arginine and proline metabolism; Cyanoamino acid metabolism; Propanoate metabolism; Pantothenate and CoA biosynthesis
